Pathway: Ribosome - Natrinema sp. J7-2
KEGG pathway nat03010
Organism: Natrinema sp. J7-2 (Prokaryotes > Archaea > Methanobacteriota > Natrinema)
Derived from the reference map by orthology, which does not show that the pathway is active here.
Class: Genetic Information Processing > Translation

Genes
- NJ7G_1101: ribosomal protein S2 [K02967]
- NJ7G_2066: ribosomal protein S3 [K02982]
- NJ7G_1091: ribosomal protein S4 [K02986]
- NJ7G_2052: ribosomal protein S5 [K02988]
- NJ7G_0201: ribosomal protein S7 [K02992]
- NJ7G_2057: ribosomal protein S8 [K02994]
- NJ7G_1097: 30S ribosomal protein S9P [K02996]
- NJ7G_2372: ribosomal protein S10 [K02946]
- NJ7G_1092: 30S ribosomal protein S11P [K02948]
- NJ7G_0202: 30S ribosomal protein S23 [K02950]
- NJ7G_1090: ribosomal protein S13P [K02952]
- NJ7G_2058: ribosomal protein S14 [K02954]
- NJ7G_3130: Ribosomal S13S15 domain protein [K02956]
- NJ7G_2063: ribosomal protein S17P [K02961]
- NJ7G_2068: ribosomal protein S19 [K02965]
- NJ7G_3133: 30S ribosomal protein S3Ae [K02984]
- NJ7G_2060: Ribosomal protein S4E, central domain protein [K02987]
- NJ7G_2537: Ribosomal protein S6e [K02991]
- NJ7G_1464: ribosomal protein S8e [K02995]
- NJ7G_0758: 30S ribosomal protein S17e [K02962]
- NJ7G_2636: ribosomal protein S19e [K02966]
- NJ7G_2246: 30S ribosomal protein S24e [K02974]
- NJ7G_3810: ribosomal protein S27E [K02978]
- NJ7G_2245: Ribosomal protein S27a [K02977]
- NJ7G_1155: Ribosomal protein S28e [K02979]
- NJ7G_3053: ribosomal protein L1 [K02863]
- NJ7G_2069: 50S ribosomal protein L2 [K02886]
- NJ7G_2072: ribosomal protein L3 [K02906]
- NJ7G_2059: ribosomal protein L5 [K02931]
- NJ7G_2056: ribosomal protein L6P [K02933]
- NJ7G_3054: ribosomal protein L10 [K02864]
- NJ7G_3050: Ribosomal protein L11-like protein [K02867]
- NJ7G_3055: ribosomal protein 60S [K02869]
- NJ7G_1096: ribosomal protein L13 [K02871]
- NJ7G_2062: 50S ribosomal protein L14P [K02874]
- NJ7G_2050: 50S ribosomal protein L15 [K02876]
- NJ7G_2053: ribosomal protein L18P/L5E [K02881]
- NJ7G_2067: 50S ribosomal protein L22 [K02890]
- NJ7G_2070: ribosomal protein L23 [K02892]
- NJ7G_2061: ribosomal protein L24 [K02895]
- NJ7G_2065: ribosomal protein L29 [K02904]
- NJ7G_2051: ribosomal protein L30P [K02907]
- NJ7G_2071: 50S ribosomal protein L4P [K02930]
- NJ7G_1154: ribosomal protein L7Ae/L30e/S12e/Gadd45 [K02936]
- NJ7G_0223: Ribosomal protein L10e/L16 [K02866]
- NJ7G_2161: Ribosomal protein L15e [K02877]
- NJ7G_1095: ribosomal protein L15 [K02883]
- NJ7G_2054: Ribosomal protein L19e [K02885]
- NJ7G_1167: Ribosomal protein L21e [K02889]
- NJ7G_1156: 50S ribosomal protein L24E [K02896]
- NJ7G_0312: ribosomal protein L31e [K02910]
- NJ7G_2055: Ribosomal protein L32e [K02912]
- NJ7G_1991: Ribosomal protein L37e [K02922]
- NJ7G_3163: Ribosomal L37ae protein [K02921]
- NJ7G_0313: ribosomal protein L39e [K02924]
- NJ7G_1674: ribosomal protein L40e [K02927]
- NJ7G_3811: ribosomal protein L44E [K02929]
- NJ7G_0309: ribosomal LX protein [K02944]
- NJ7G_rRNA7: 16S ribosomal RNA [K01977]
- NJ7G_rRNA8: 16S ribosomal RNA [K01977]
- NJ7G_rRNA9: 16S ribosomal RNA [K01977]
- NJ7G_rRNA1: 23S ribosomal RNA [K01980]
- NJ7G_rRNA2: 23S ribosomal RNA [K01980]
- NJ7G_rRNA3: 23S ribosomal RNA [K01980]
- NJ7G_rRNA4: 5S ribosomal RNA [K01985]
- NJ7G_rRNA5: 5S ribosomal RNA [K01985]
- NJ7G_rRNA6: 5S ribosomal RNA [K01985]
